Pyridoxal 5'-phosphate salvage in Brassica rapa

Class: Cofactor metabolism. Proteins placed by automatic annotation (unreviewed entries).

Sub-pathway: pyridoxal 5'-phosphate from pyridoxamine 5'-phosphate
Step 1 of 1: NAD(P)H-hydrate epimerase (EC 5.1.99.6). Genes: BRAPAZ1V2_A03P27720.2 (A0A3P5ZZP7)
  (6R)-NADHX = (6S)-NADHX [RHEA:32215]
  (6R)-NADPHX = (6S)-NADPHX [RHEA:32227]
Step 1 of 1: NAD(P)H-hydrate epimerase (EC 5.1.99.6). Genes: Bra000603 (M4C8S5)
  (6R)-NADPHX = (6S)-NADPHX [RHEA:32227]
  (6R)-NADHX = (6S)-NADHX [RHEA:32215]

Not placed at a step:
Other members. Genes: Bra039273 (M4FDV2), BRAPAZ1V2_A04P35780.2 (A0A3P6CRP1)
